A KEGG organism pathway
Organism: Kolteria novifilia (Prokaryotes > Bacteria > Planctomycetota > Kolteria)
Derived from the reference map by orthology, which does not show that the pathway is active here.
Only part of this genome's gene assignments is listed here.

Reaction sequence 1
(1) Sulfate <=> Adenylyl sulfate. ATP + Sulfate <=> Diphosphate + Adenylyl sulfate (R00529, EC 2.7.7.4). Catalysed by sulfate adenylyltransferase: sat (Pan216_36120).
(2) Adenylyl sulfate => 3'-Phosphoadenylyl sulfate. ATP + Adenylyl sulfate <=> ADP + 3'-Phosphoadenylyl sulfate (R00509, EC 2.7.1.25). Catalysed by adenylylsulfate kinase: cysC (Pan216_16940).
(3) 3'-Phosphoadenylyl sulfate => Sulfite. Thioredoxin + 3'-Phosphoadenylyl sulfate <=> Thioredoxin disulfide + Sulfite + Adenosine 3',5'-bisphosphate (R02021, EC 1.8.4.8). Catalysed by phosphoadenosine phosphosulfate reductase: cysH (Pan216_34520).
(4) Sulfite <=> Hydrogen sulfide. Hydrogen sulfide + 3 NADP+ + 3 H2O <=> Sulfite + 3 NADPH + 3 H+ (R00858, EC 1.8.1.2). Catalysed by sulfite reductase (NADPH) flavoprotein alpha-component: cysJ (Pan216_13440). Alternatively: Hydrogen sulfide + 6 Oxidized ferredoxin + 3 H2O <=> Sulfite + 6 Reduced ferredoxin + 6 H+ (R00859, EC 1.8.7.1). Catalysed by sulfite reductase (ferredoxin): cysI (Pan216_52850).

Reaction sequence 2
(1) L-Serine => O-Acetyl-L-serine. L-Serine + Acetyl-CoA <=> O-Acetyl-L-serine + CoA (R00586, EC 2.3.1.30). Catalysed by serine O-acetyltransferase: cysE (Pan216_33870).
(2) O-Acetyl-L-serine + Hydrogen sulfide => L-Cysteine. O-Acetyl-L-serine + Hydrogen sulfide <=> L-Cysteine + Acetate (R00897, EC 2.5.1.47). Catalysed by cysteine synthase: sbnA (Pan216_15430), cysK1 (Pan216_18050), cysK (Pan216_40340).

Further reactions
3'-Phosphoadenylyl sulfate => Adenylyl sulfate. 3'-Phosphoadenylyl sulfate + H2O <=> Adenylyl sulfate + Orthophosphate (R00508, EC 3.1.3.7). Catalysed by 3'(2'), 5'-bisphosphate nucleotidase: suhB_2 (Pan216_42850).
Sulfite => Sulfate. Sulfite + Oxygen + H2O <=> Sulfate + Hydrogen peroxide (R00533, EC 1.8.3.1). Catalysed by sulfite oxidase: yedY (Pan216_15090).
O-Succinyl-L-homoserine + Hydrogen sulfide => Succinate + L-Homocysteine. O-Succinyl-L-homoserine + Hydrogen sulfide <=> L-Homocysteine + Succinate (R01288, EC 2.5.1.48). Catalysed by cystathionine gamma-synthase: mdeA (Pan216_52360).

The pathway described above: Sulfur metabolism - Kolteria novifilia
KEGG pathway knv00920
Class: Metabolism > Energy metabolism

Modules complete in this genome
Cysteine biosynthesis, serine => cysteine (M00021)
Assimilatory sulfate reduction, sulfate => H2S (M00176)
